Lipid metabolism > lipid degradation > phospholipase activities > phospholipase D activities
Solanum lycopersicum, MapMan bin assignment (PLAZA 5.0)

Identifier: 5.7.2.4
Parent bin: Lipid metabolism > lipid degradation > phospholipase activities
Child terms with annotated genes: Lipid metabolism > lipid degradation > phospholipase activities > phospholipase D activities > phospholipase D (PLD-alpha) (5); Lipid metabolism > lipid degradation > phospholipase activities > phospholipase D activities > phospholipase D (PLD-beta/gamma) (3); Lipid metabolism > lipid degradation > phospholipase activities > phospholipase D activities > phospholipase D (PLD-delta) (4); Lipid metabolism > lipid degradation > phospholipase activities > phospholipase D activities > phospholipase D (PLD-zeta) (2)

Lipid metabolism > lipid degradation > phospholipase activities > phospholipase D activities > phospholipase D (PLD-alpha) (5):
- LOC101253987 (phospholipase D alpha 1)
- PLDa1 (phospholipase PLDa1)
- LOC101264185 (phospholipase D alpha 1-like)
- PLDa2 (phospholipase PLDa2)
- TPLD (phospholipase D alpha)

Lipid metabolism > lipid degradation > phospholipase activities > phospholipase D activities > phospholipase D (PLD-beta/gamma) (3):
PLDb1, Solyc01g091910.4, Solyc10g017650.3

Lipid metabolism > lipid degradation > phospholipase activities > phospholipase D activities > phospholipase D (PLD-delta) (4):
- LOC101246303 (phospholipase D delta)
- LOC101248969 (phospholipase D delta-like)
- LOC101264680 (phospholipase D delta-like)
- Solyc02g061850.4

Lipid metabolism > lipid degradation > phospholipase activities > phospholipase D activities > phospholipase D (PLD-zeta) (2):
- LOC101245304 (phospholipase D zeta 1)
- LOC101265364 (phospholipase D zeta 1)
